FMN biosynthesis in Halocalculus aciditolerans

Class: Cofactor biosynthesis. Proteins placed by automatic annotation (unreviewed entries).

Sub-pathway: FMN from riboflavin (CTP route)
Step 1 of 1: CTP-dependent riboflavin kinase (EC 2.7.1.161). Genes: ribK (GCM10009039_03940, A0A830F7S4)
  riboflavin + CTP = CDP + FMN + H(+) [RHEA:25021]
